# Slc22a1
Organism: Rattus norvegicus (translated from human by orthology)
Modification: phosphorylation
Evidence: text mining, prediction, high-throughput screens or automatic expansion of pathway diagrams; not curated as such by hand; the effect may be indirect
Protein name: Solute carrier family 22 member 1

Proteins and sites reported downstream:
- Lmnb1: Thr576 [REACH]